Protein modification > glycosylation > O-linked glycosylation > hydroxyproline O-linked glycosylation > hydroxyproline-O-arabinosyltransferase (HPAT)
Setaria viridis, MapMan bin assignment (PLAZA 5.0)

Identifier: 18.1.2.1.1
Parent bin: Protein modification > glycosylation > O-linked glycosylation > hydroxyproline O-linked glycosylation

Genes assigned to this bin (2):
- LOC117848896 (hydroxyproline O-arabinosyltransferase NOD3)
- LOC117854963 (hydroxyproline O-arabinosyltransferase NOD3)
